Pathway: Selenocompound metabolism - Paucilactobacillus nenjiangensis
KEGG pathway lnn00450
Organism: Paucilactobacillus nenjiangensis (Prokaryotes > Bacteria > Bacilli > Paucilactobacillus)
Genes are placed on KEGG's reference pathway by orthology. The organism may not use every step.
Class: Metabolism > Metabolism of other amino acids

[Reactions]
L-Selenocysteine => L-Alanine + Hydrogen selenide. L-Selenocysteine + Reduced acceptor <=> Hydrogen selenide + L-Alanine + Acceptor (R03599, EC 4.4.1.16). Catalysed by cysteine desulfurase / selenocysteine lyase: F0161_02590.
L-Selenocystathionine => Selenohomocysteine. L-Selenocystathionine + H2O <=> Selenohomocysteine + Ammonia + Pyruvate (R04941, EC 4.4.1.13). Catalysed by cysteine-S-conjugate beta-lyase: F0161_09840, F0161_10605.
L-Selenomethionine => Selenomethionyl-tRNA(Met). ATP + L-Selenomethionine + tRNA(Met) <=> AMP + Diphosphate + Selenomethionyl-tRNA(Met) (R04773, EC 6.1.1.10). Catalysed by methionyl-tRNA synthetase: metG (F0161_09875).
Selenite => Hydrogen selenide. Hydrogen selenide + 3 NADP+ + 3 H2O <=> Selenite + 3 NADPH + 5 H+ (R03596, EC 1.8.1.9). Catalysed by thioredoxin reductase (NADPH): trxB (F0161_09060).
Methylselenic acid => Methaneselenol. 2 NADPH + 2 H+ + Methylselenic acid <=> 2 NADP+ + 2 H2O + Methaneselenol (R09372, EC 1.8.1.9). Catalysed by thioredoxin reductase (NADPH): trxB.
